Cofactor and Prosthetic Group Biosynthesis in Luteimonas huabeiensis HB2
Subsystem of EMBL GEMs Luteimonas huabeiensis HB2, a genome-scale metabolic model of Luteimonas huabeiensis HB2. It holds 135 reactions and 116 genes.
The model file names no subsystems; reactions are grouped by the subsystem or pathway that their identifiers have in BiGG, VMH, KEGG or MetaCyc, so a group may be only a fragment of its pathway.

reaction | equation | compartment | EC | gene rule | PMID
4-aminobenzoate synthase | 4-amino-4-deoxychorismate => 4-Aminobenzoate + H+ + Pyruvate | cytosol | 4.1.3.38 | WP_024891104.1 | -
Dihydropteroate synthase | 4-Aminobenzoate + 6-hydroxymethyl-dihydropterin pyrophosphate => Dihydropteroate + Diphosphate | cytosol | 2.5.1.15 | WP_024891015.1 | -
Dihydrofolate synthase | ATP + Dihydropteroate + L-Glutamate => ADP + 7,8-Dihydrofolate + H+ + Phosphate | cytosol | 6.3.2.17 | WP_024891178.1 | -
Dihydrofolate reductase | 7,8-Dihydrofolate + H+ + NADPH <=> NADP+ + 5,6,7,8-Tetrahydrofolate | cytosol | 1.5.1.3 | WP_052338453.1 | -
1-deoxy-D-xylulose 5-phosphate synthase | Glyceraldehyde 3-phosphate + H+ + Pyruvate => CO2 + 1-deoxy-D-xylulose 5-phosphate | cytosol | 2.2.1.7 | WP_024889815.1 | -
1-deoxy-D-xylulose reductoisomerase | 1-deoxy-D-xylulose 5-phosphate + H+ + NADPH => 2-C-methyl-D-erythritol 4-phosphate + NADP+ | cytosol | 1.1.1.267 | WP_024890687.1 | -
2-C-methyl-D-erythritol 4-phosphate cytidylyltransferase | 2-C-methyl-D-erythritol 4-phosphate + CTP + H+ => 4-(cytidine 5'-diphospho)-2-C-methyl-D-erythritol + Diphosphate | cytosol | 2.7.7.60 | WP_024891026.1 | -
4-(cytidine 5'-diphospho)-2-C-methyl-D-erythritol kinase | 4-(cytidine 5'-diphospho)-2-C-methyl-D-erythritol + ATP => 2-phospho-4-(cytidine 5'-diphospho)-2-C-methyl-D-erythritol + ADP + H+ | cytosol | 2.7.1.148 | WP_043690140.1 | -
2-C-methyl-D-erythritol 2,4-cyclodiphosphate synthase | 2-phospho-4-(cytidine 5'-diphospho)-2-C-methyl-D-erythritol => 2-C-methyl-D-erythritol 2,4-cyclodiphosphate + CMP | cytosol | 4.6.1.12 | WP_024891025.1 | -
2C-methyl-D-erythritol 2,4 cyclodiphosphate dehydratase | 2-C-methyl-D-erythritol 2,4-cyclodiphosphate + NADH => 1-hydroxy-2-methyl-2-(E)-butenyl 4-diphosphate + H2O + NAD+ | cytosol | - | WP_081770271.1 | -
1-hydroxy-2-methyl-2-(E)-butenyl 4-diphosphate reductase (dmpp) | H+ + 1-hydroxy-2-methyl-2-(E)-butenyl 4-diphosphate + NADH => Dimethylallyl diphosphate + H2O + NAD+ | cytosol | 1.17.1.2 | WP_024889888.1 or WP_024890198.1 | -
Dimethylallyltranstransferase | Dimethylallyl diphosphate + Isopentenyl diphosphate => Geranyl diphosphate + Diphosphate | cytosol | 2.5.1.1 | WP_024890701.1 | -
Geranyltranstransferase | Geranyl diphosphate + Isopentenyl diphosphate => Farnesyl diphosphate + Diphosphate | cytosol | 2.5.1.10 | WP_024890701.1 | -
Heme O synthase | Farnesyl diphosphate + H2O + Protoheme => Heme O + Diphosphate | cytosol | 2.5.1.- | WP_024889001.1 | -
Octaprenyl pyrophosphate synthase | Farnesyl diphosphate + 5 Isopentenyl diphosphate => All-trans-Octaprenyl diphosphate + 5 Diphosphate | cytosol | 2.5.1.90 | WP_024890950.1 | -
1,4-dihydroxy-2-naphthoate octaprenyltransferase | 1,4-Dihydroxy-2-naphthoate + H+ + All-trans-Octaprenyl diphosphate => 2-Demethylmenaquinol 8 + CO2 + Diphosphate | cytosol | 2.5.1.74 | - | -
Hydroxybenzoate octaprenyltransferase | 4-Hydroxybenzoate + All-trans-Octaprenyl diphosphate => 3-Octaprenyl-4-hydroxybenzoate + Diphosphate | cytosol | 2.5.1.39 | WP_024891984.1 | -
Octaprenyl-hydroxybenzoate decarboxylase | 3-Octaprenyl-4-hydroxybenzoate + H+ => 2-Octaprenylphenol + CO2 | cytosol | 4.1.1.98 | WP_024888976.1 or WP_043688950.1 or (WP_024888976.1 and WP_043688950.1) | -
2-Octaprenylphenol hydroxylase | 2-Octaprenylphenol + 0.5 O2 => 2-Octaprenyl-6-hydroxyphenol | cytosol | - | WP_024888835.1 | -
Undecaprenyl diphosphate synthase | Farnesyl diphosphate + 8 Isopentenyl diphosphate => 8 Diphosphate + Undecaprenyl diphosphate | cytosol | 2.5.1, 2.5.1.31, 2.5.1. | WP_024890685.1 | -
1-hydroxy-2-methyl-2-(E)-butenyl 4-diphosphate reductase (ipdp) | H+ + 1-hydroxy-2-methyl-2-(E)-butenyl 4-diphosphate + NADH => H2O + Isopentenyl diphosphate + NAD+ | cytosol | 1.17.1.2 | WP_024889888.1 or WP_024890198.1 | -
Pyridoxine 5'-phosphate synthase | 1-deoxy-D-xylulose 5-phosphate + NAD+ + O-Phospho-4-hydroxy-L-threonine => CO2 + H+ + 2 H2O + NADH + Pyridoxine 5'-phosphate + Phosphate | cytosol | - | WP_024888697.1 and WP_024891298.1 | -
Pyridoxine 5'-phosphate oxidase | O2 + Pyridoxine 5'-phosphate => Hydrogen peroxide + Pyridoxal 5'-phosphate | cytosol | 1.4.3.5 | WP_024889711.1 or WP_024890148.1 | -
D-alanine transaminase | D-Alanine + Pyridoxal 5'-phosphate => Pyridoxamine 5'-phosphate + Pyruvate | cytosol | - | WP_024889422.1 | -
Hypothetical enyme | H2O + Pyridoxamine 5'-phosphate => Phosphate + Pyridoxamine | cytosol | 3.1.3.74 | - | -
Pyridoxamine kinase | ATP + Pyridoxamine => ADP + H+ + Pyridoxamine 5'-phosphate | cytosol | 2.7.1.35 | WP_024889576.1 | -
Pyridoxamine 5'-phosphate oxidase | H2O + O2 + Pyridoxamine 5'-phosphate => Hydrogen peroxide + Ammonium + Pyridoxal 5'-phosphate | cytosol | 1.4.3.5 | WP_024889711.1 or WP_024890148.1 | -
Alanine transaminase | L-Alanine + Pyridoxal 5'-phosphate => Pyridoxamine 5'-phosphate + Pyruvate | cytosol | - | WP_024889422.1 | -
Thiazole phosphate synthesis | ATP + L-Cysteine + 1-deoxy-D-xylulose 5-phosphate + L-Tyrosine => 4-Methyl-5-(2-phosphoethyl)-thiazole + L-Alanine + AMP + CO2 + H+ + H2O + Diphosphate + 4-Hydroxy-benzyl alcohol | cytosol | - | WP_024889427.1 | -
Thiamine-phosphate diphosphorylase | 2-Methyl-4-amino-5-hydroxymethylpyrimidine diphosphate + 4-Methyl-5-(2-phosphoethyl)-thiazole + H+ => Diphosphate + Thiamin monophosphate | cytosol | 2.5.1.3 | WP_024891646.1 | -
Thiamine-phosphate kinase | ATP + Thiamin monophosphate => ADP + Thiamine diphosphate | cytosol | 2.7.4.16 | WP_024889427.1 | -
Thiamin pyrophosphatase | H2O + Thiamine diphosphate => H+ + Phosphate + Thiamin monophosphate | cytosol | 3.6.1.15 | WP_081770131.1 | -
Acidphosphatase | 2 H2O + Thiamine diphosphate => H+ + 2 Phosphate + Thiamin | cytosol | 3.1.3.2 | - | -
Thiazole phosphate synthesis | ATP + Dehydroglycine + 1-deoxy-D-xylulose 5-phosphate + H+ + IscS with bound sulfur + NADPH => 4-Methyl-5-(2-phosphoethyl)-thiazole + AMP + CO2 + 2 H2O + IscS sulfur acceptor protein + NADP+ + Diphosphate | cytosol | - | - | -
ISC Cysteine desulfuration | L-Cysteine + IscS sulfur acceptor protein => L-Alanine + IscS with bound sulfur | cytosol | - | - | -
MoaD sulfuration (nadh, assumed) | IscS with bound sulfur + MoaD Protein with bound AMP + NADH => AMP + IscS sulfur acceptor protein + MoaD Protein with thiocarboxylate + NAD+ | cytosol | - | - | -
Molybdopterin synthase | Cyclic pyranopterin monophosphate + Cu2+ + 2 MoaD Protein with thiocarboxylate => 5 H+ + 2 MoaD Protein with carboxylate + Molybdopterin | cytosol | - | - | -
Molybdopterin synthase sulfurylase | ATP + H+ + MoaD Protein with carboxylate => MoaD Protein with bound AMP + Diphosphate | cytosol | - | WP_024891070.1 | -
Molybdopterin adenylyltransferase | ATP + H+ + Molybdopterin => Adenylated molybdopterin + Diphosphate | cytosol | 2.7.7.75 | WP_024891255.1 | -
Bis-molybdenum cofactor synthase | Molybdenum cofactor + Adenylated molybdopterin => AMP + Bis-molybdenum cofactor + Cu2+ | cytosol | - | WP_024890215.1 | -
Bis-molybdopterin guanine dinucleotide synthase (single GDP) | Bis-molybdenum cofactor + GTP + H+ => Bis-molybdopterin mono-guanine dinucleotide + Diphosphate | cytosol | - | WP_024890214.1 | -
Bis-molybdopterin guanine dinucleotide synthase | Bis-molybdopterin mono-guanine dinucleotide + GTP + H+ => Bis-molybdopterin guanine dinucleotide + Diphosphate | cytosol | - | WP_024890214.1 | -
Molybdenum cofactor synthase | 2 H+ + Molybdate + Adenylated molybdopterin => AMP + Cu2+ + H2O + Molybdenum cofactor | cytosol | - | WP_024890215.1 | -
S-adenosylmethione:2-demethylmenaquinone methyltransferase | 2-Demethylmenaquinone 8 + S-Adenosyl-L-methionine => S-Adenosyl-L-homocysteine + H+ + Menaquinone 8 | cytosol | - | WP_024891547.1 or WP_024891798.1 | -
4-amino-2-methyl-5-phosphomethylpyrimidine synthetase | 5-amino-1-(5-phospho-D-ribosyl)imidazole + H2O => 4-Amino-2-methyl-5-phosphomethylpyrimidine + 2 Formate + 4 H+ | cytosol | - | WP_024891420.1 | -
Phosphomethylpyrimidine kinase | 4-Amino-2-methyl-5-phosphomethylpyrimidine + ATP => 2-Methyl-4-amino-5-hydroxymethylpyrimidine diphosphate + ADP | cytosol | 2.7.4.7 | WP_024891646.1 | -
2-Methyl-4-amino-5-hydroxymethylpyrimidine diphosphatase | 2-Methyl-4-amino-5-hydroxymethylpyrimidine diphosphate + H2O => 4-Amino-2-methyl-5-phosphomethylpyrimidine + H+ + Phosphate | cytosol | - | WP_081770131.1 | -
4-amino-2-methyl-5-phosphomethylpyrimidine synthetase | 5-amino-1-(5-phospho-D-ribosyl)imidazole + H2O + NAD+ => 4-Amino-2-methyl-5-phosphomethylpyrimidine + 2 Formate + 3 H+ + NADH | cytosol | - | WP_024891420.1 | -
5-amino-6-(5-phosphoribosylamino)uracil reductase | 5-Amino-6-(5'-phosphoribosylamino)uracil + H+ + NADPH => 5-Amino-6-(5'-phosphoribitylamino)uracil + NADP+ | cytosol | 1.1.1.193 | - | -
Pyrimidine phosphatase | 5-Amino-6-(5'-phosphoribitylamino)uracil + H2O => 4-(1-D-Ribitylamino)-5-aminouracil + Phosphate | cytosol | 3.1.3.- | - | -
Riboflavin synthase | 4-(1-D-Ribitylamino)-5-aminouracil + 3,4-dihydroxy-2-butanone 4-phosphate => 6,7-Dimethyl-8-(1-D-ribityl)lumazine + 2 H2O + Phosphate | cytosol | 2.5.1.78 | WP_024889425.1 | -
Riboflavin synthase | 2 6,7-Dimethyl-8-(1-D-ribityl)lumazine => 4-(1-D-Ribitylamino)-5-aminouracil + Riboflavin | cytosol | 2.5.1.9 | WP_081770057.1 | -
Riboflavin kinase | ATP + Riboflavin => ADP + FMN + H+ | cytosol | 2.7.1.26 | WP_024889095.1 or WP_024889885.1 | -
FMN adenylyltransferase | ATP + FMN + H+ => FAD + Diphosphate | cytosol | 2.7.7.2 | WP_024889885.1 | -
FMN reductase | FMN + H+ + NADH => Reduced FMN + NAD+ | cytosol | 1.5.1.42 | WP_024890436.1 or WP_024891143.1 | -
Aspartate 1-decarboxylase | L-Aspartate + H+ => Beta-Alanine + CO2 | cytosol | 4.1.1.15 | WP_024890145.1 | -
Pantothenate synthase | Beta-Alanine + ATP + (R)-Pantoate => AMP + H+ + (R)-Pantothenate + Diphosphate | cytosol | 6.3.2.1 | WP_024890144.1 | -
Pantothenate kinase | ATP + (R)-Pantothenate => D-4'-Phosphopantothenate + ADP + H+ | cytosol | 2.7.1.33 | WP_024891582.1 | -
L-aspartate oxidase | L-Aspartate + O2 => H+ + Hydrogen peroxide + Iminoaspartate | cytosol | 1.4.3.16 | - | -
Quinolinate synthase | Dihydroxyacetone phosphate + Iminoaspartate => 2 H2O + Phosphate + Quinolinate | cytosol | 2.5.1.72 | - | -
Nicotinate-nucleotide diphosphorylase (carboxylating) | 2 H+ + 5-Phospho-alpha-D-ribose 1-diphosphate + Quinolinate => CO2 + Nicotinate D-ribonucleotide + Diphosphate | cytosol | 2.4.2.19 | WP_024889772.1 | -
Biotin synthase (ala-L producing) | L-Cysteine + Dethiobiotin => L-Alanine + Biotin + 2 H+ | cytosol | - | WP_024891981.1 | -
Biotin synthase | Dethiobiotin + 2 Sulfur <=> Biotin + Hydrogen sulfide | cytosol | 2.8.1.6 | - | -
Biotin synthase | S-Adenosyl-L-methionine + Dethiobiotin + Sulfur => Biotin + 5'-Deoxyadenosine + H+ + L-Methionine | cytosol | 2.8.1.6 | WP_024891981.1 | -
5'-deoxyadenosine nuclosidase | 5'-Deoxyadenosine + H2O => 5'-deoxyribose + Adenine | cytosol | - | - | -
Cyclic pyranopterin monophosphate synthase | GTP + H2O => Cyclic pyranopterin monophosphate + Diphosphate | cytosol | 4.1.99.18 | WP_024891129.1 and WP_043690029.1 | -
3,4-Dihydroxy-2-butanone-4-phosphate synthase | D-Ribulose 5-phosphate => 3,4-dihydroxy-2-butanone 4-phosphate + Formate + H+ | cytosol | 4.1.99.12 | WP_043689238.1 | -
Erythrose 4-phosphate dehydrogenase | D-Erythrose 4-phosphate + H2O + NAD+ <=> 4-Phospho-D-erythronate + 2 H+ + NADH | cytosol | 1.2.1.72 | WP_024889458.1 | -
Erythronate 4-phosphate (4per) dehydrogenase | 4-Phospho-D-erythronate + NAD+ <=> H+ + NADH + 2-Oxo-3-hydroxy-4-phosphobutanoate | cytosol | 1.1.1.290 | - | -
O-Phospho-4-hydroxy-L-threonine:2-oxoglutarate aminotransferase | L-Glutamate + 2-Oxo-3-hydroxy-4-phosphobutanoate <=> 2-Oxoglutarate + O-Phospho-4-hydroxy-L-threonine | cytosol | 2.6.1.52 | WP_024890601.1 | -
4-Hydroxy-L-threonine synthase | H2O + O-Phospho-4-hydroxy-L-threonine => 4-Hydroxy-L-threonine + Phosphate | cytosol | 4.2.3.1 | WP_024891425.1 | -
4-Hydroxy-L-threonine kinase | 4-Hydroxy-L-threonine + ATP => ADP + H+ + O-Phospho-4-hydroxy-L-threonine | cytosol | 2.7.1 | WP_024891424.1 | -
GDP diphosphokinase | ATP + GDP => AMP + H+ + Guanosine 3',5'-bis(diphosphate) | cytosol | 2.7.6.5 | WP_024891346.1 or WP_024891353.1 | -
Guanosine-3',5'-bis(diphosphate) 3'-diphosphatase | H2O + Guanosine 3',5'-bis(diphosphate) => GDP + Diphosphate | cytosol | 3.1.7.2 | WP_024891353.1 | -
Gamma-glutamylcysteine synthetase | ATP + L-Cysteine + L-Glutamate => ADP + Gamma-L-Glutamyl-L-cysteine + H+ + Phosphate | cytosol | 6.3.2.2 | - | -
Glutathione synthetase | ATP + Gamma-L-Glutamyl-L-cysteine + Glycine => ADP + Reduced glutathione + H+ + Phosphate | cytosol | 6.3.2.3 | WP_024890573.1 or WP_024891333.1 | -
Formaldehyde glutathione ligase (spontaneous) | Formaldehyde + Reduced glutathione <=> Hydroxymethylglutathione | cytosol | 4.4.1.22 | none (spontaneous) | -
Formaldehyde dehydrogenase | Hydroxymethylglutathione + NAD+ <=> S-Formylglutathione + H+ + NADH | cytosol | 1.1.1, 1.1.1.284 | WP_024888980.1 | -
S-Formylglutathione hydralase | S-Formylglutathione + H2O => Formate + Reduced glutathione + H+ | cytosol | 3.1.2.12 | WP_024888981.1 | -
Glutathione oxidoreductase | Oxidized glutathione + H+ + NADPH <=> 2 Reduced glutathione + NADP+ | cytosol | 1.8.1.7 | WP_024891832.1 or WP_081770169.1 | -
Glutathione hydralase (periplasmic) | Reduced glutathione + H2O => Cys-Gly + L-Glutamate | periplasm | 3.4.19, 3.4.19.13 | WP_024891611.1 | -
GTP cyclohydrolase I | GTP + H2O => 2-Amino-4-hydroxy-6-(erythro-1,2,3-trihydroxypropyl)dihydropteridine triphosphate + Formate + H+ | cytosol | 3.5.4.16 | WP_024890648.1 or WP_024892053.1 | -
Dihydroneopterin triphosphate pyrophosphatase | 2-Amino-4-hydroxy-6-(erythro-1,2,3-trihydroxypropyl)dihydropteridine triphosphate + H2O => Dihydroneopterin monophosphate + H+ + Diphosphate | cytosol | 3.6.1.67 | WP_024888884.1 or WP_024889154.1 or WP_024889451.1 or WP_024889484.1 or WP_024891352.1 | -
Dihydroneopterin monophosphate dephosphorylase | Dihydroneopterin monophosphate + H2O => Dihydroneopterin + Phosphate | cytosol | 3.6.1.- | WP_024888884.1 or WP_024889154.1 or WP_024889484.1 or WP_024891352.1 | -
Dihydroneopterin aldolase reversible | Dihydroneopterin <=> 6-hydroxymethyl dihydropterin + Glycolaldehyde | cytosol | 4.1.2.25 | WP_043688968.1 | -
6-hydroxymethyl-dihydropterin pyrophosphokinase | 6-hydroxymethyl dihydropterin + ATP => 6-hydroxymethyl-dihydropterin pyrophosphate + AMP + H+ | cytosol | 2.7.6.3 | WP_024890142.1 | -
GTP diphosphokinase | ATP + GTP => AMP + Guanosine 3'-diphosphate 5'-triphosphate + H+ | cytosol | 2.7.6.5 | WP_024891346.1 | -
Guanosine 3'-diphosphate 5'-triphosphate 3'-diphosphatase | Guanosine 3'-diphosphate 5'-triphosphate + H2O => GTP + Diphosphate | cytosol | 3.1.7.2 | WP_024891353.1 | -
Guanosine-5'-triphosphate,3'-diphosphate diphosphatase | Guanosine 3'-diphosphate 5'-triphosphate + H2O => H+ + Phosphate + Guanosine 3',5'-bis(diphosphate) | cytosol | 3.6.1.40 | WP_024889825.1 | -
Hydroxyethylthiazole kinase | 4-Methyl-5-(2-hydroxyethyl)-thiazole + ATP => 4-Methyl-5-(2-phosphoethyl)-thiazole + ADP + H+ | cytosol | 2.7.1.50 | - | -
Hydroxymethylpyrimidine kinase (ATP) | 4-Amino-5-hydroxymethyl-2-methylpyrimidine + ATP => 4-Amino-2-methyl-5-phosphomethylpyrimidine + ADP + H+ | cytosol | 2.7.1.49 | WP_024889576.1 or WP_024891646.1 | -
Isochorismate synthase | Chorismate <=> Isochorismate | cytosol | 5.4.4.2 | WP_024890934.1 | -
Isochorismatase | H2O + Isochorismate => 2,3-Dihydro-2,3-dihydroxybenzoate + Pyruvate | cytosol | 3.3.2.1 | WP_024890932.1 | -
2,3-dihydro-2,3-dihydroxybenzoate dehydrogenase | 2,3-Dihydro-2,3-dihydroxybenzoate + NAD+ <=> 2,3-Dihydroxybenzoate + H+ + NADH | cytosol | 1.3.1.28 | WP_024890929.1 | -
2,3-dihydroxybenzoate adenylate synthase | 2,3-Dihydroxybenzoate + ATP + H+ => (2,3-Dihydroxybenzoyl)adenylate + Diphosphate | cytosol | 2.7.7.58 | WP_024890933.1 | -
Enterochelin synthase | 3 (2,3-Dihydroxybenzoyl)adenylate + 3 L-seryl-AMP => 6 AMP + Enterochelin + 9 H+ | cytosol | - | - | -
Lipoyl(octanoyl) transferase | H+ + Octanoyl-ACP (n-C8:0ACP) => Acyl carrier protein + Octanoate (protein bound) | cytosol | - | WP_024891464.1 | -
Lipoate synthase | [4Fe-4S] iron-sulfur cluster + 2 S-Adenosyl-L-methionine + H+ + NAD+ + Octanoate (protein bound) => [2Fe-2S] iron-sulfur cluster + 2 5'-Deoxyadenosine + 2 Fe2+ + Lipoate (protein bound) + 2 L-Methionine + NADH | cytosol | - | WP_024891463.1 | -
Biotin synthase | [2Fe-2S] iron-sulfur cluster + S-Adenosyl-L-methionine + Dethiobiotin => [2Fe-1S] desulfurated iron-sulfur cluster + Biotin + 5'-Deoxyadenosine + H+ + L-Methionine | cytosol | - | WP_024891981.1 | -
SUF [2Fe-2S] regeneration | [2Fe-1S] desulfurated iron-sulfur cluster + ATP + H2O + SufBCD scaffold complex + SufSE with bound sulfur => ADP + 5 H+ + Phosphate + SufBCD with bound [2Fe-2S] cluster + SufSE sulfur acceptor complex | cytosol | - | WP_024889759.1 and WP_024889760.1 and WP_024889761.1 and WP_024889762.1 and WP_024890639.1 | -
SUF [2Fe-2S] Synthesis II | ATP + FADH2 + 2 Fe2+ + H2O + SufBCD with bound [2Fe-2S] cluster + 2 SufSE with bound sulfur => ADP + FAD + 7 H+ + Phosphate + SufBCD with two bound [2Fe-2S] clusters + 2 SufSE sulfur acceptor complex | cytosol | - | - | -
SUF [4Fe-4S] Reduction | FADH2 + 2 H+ + SufBCD with two bound [2Fe-2S] clusters => FAD + SufBCD with bound [4Fe-4S] cluster | cytosol | - | WP_024889760.1 and WP_024889761.1 and WP_024889762.1 | -
SUF [4Fe-4S] Transfer | 4 H+ + SufBCD with bound [4Fe-4S] cluster => [4Fe-4S] iron-sulfur cluster + SufBCD scaffold complex | cytosol | - | WP_024889760.1 and WP_024889761.1 and WP_024889762.1 and WP_024890464.1 | -
SUF Cysteine desulfuration | L-Cysteine + SufSE sulfur acceptor complex => L-Alanine + SufSE with bound sulfur | cytosol | - | WP_024889759.1 and WP_024890639.1 | -
SUF [2Fe-2S] Transfer | 4 H+ + SufBCD with bound [2Fe-2S] cluster => [2Fe-2S] iron-sulfur cluster + SufBCD scaffold complex | cytosol | - | WP_024889760.1 and WP_024889761.1 and WP_024889762.1 and WP_024890464.1 | -
Ferrochelatase | Fe2+ + Protoporphyrin => 2 H+ + Protoheme | cytosol | 4.99.1.1 | WP_081770251.1 | -
3-methyl-2-oxobutanoate hydroxymethyltransferase | 3-Methyl-2-oxobutanoate + H2O + 5,10-Methylenetetrahydrofolate => 2-Dehydropantoate + 5,6,7,8-Tetrahydrofolate | cytosol | 2.1.2.11 | WP_024890143.1 | -
2-dehydropantoate 2-reductase | 2-Dehydropantoate + H+ + NADPH => NADP+ + (R)-Pantoate | cytosol | 1.1.1.169 | WP_024891428.1 or WP_024892117.1 | -
NAD diphosphatase | H2O + NAD+ => AMP + 2 H+ + NMN | cytosol | 3.6.1.9 | WP_024889162.1 or WP_024890517.1 | -
Nicotinamide-nucleotide adenylyltransferase | ATP + H+ + NMN => NAD+ + Diphosphate | cytosol | 2.7.7.18 | WP_043689874.1 | -
NAD kinase | ATP + NAD+ => ADP + H+ + NADP+ | cytosol | 2.7.1.23 | WP_024890483.1 | -
NAD nucleosidase | H2O + NAD+ => ADPribose + H+ + Nicotinamide | cytosol | 3.5.1.- | - | -
Nicotinamidase | H2O + Nicotinamide => Nicotinate + Ammonium | cytosol | 3.5.1.19 | WP_024890984.1 or WP_024892123.1 | -
Nicotinic acid mononucleotide pyrophosphorylase | ATP + H2O + Nicotinate + 5-Phospho-alpha-D-ribose 1-diphosphate => ADP + Nicotinate D-ribonucleotide + Phosphate + Diphosphate | cytosol | 6.3.4.21 | WP_024889416.1 | -
NAD synthase (nh3) | ATP + Deamino-NAD+ + Ammonium => AMP + H+ + NAD+ + Diphosphate | cytosol | 6.3.1.5 | WP_024889297.1 | -
Nmn hydrolysis | H2O + NMN => Phosphate + N Ribosylnicotinamide C11H15N2O5 | extracellular space | 3.1.3.5 | WP_024889151.1 | -
Naphthoate synthase | O-Succinylbenzoyl-CoA => CoA + 1,4-Dihydroxy-2-naphthoate | cytosol | 4.1.3.36 | WP_024892083.1 | -
Phosphopantothenoylcysteine decarboxylase | N-((R)-4-Phosphopantothenoyl)-L-cysteine + H+ => CO2 + Pantetheine 4'-phosphate | cytosol | 4.1.1.36 | - | -
Pantetheine-phosphate adenylyltransferase | ATP + H+ + Pantetheine 4'-phosphate => Dephospho-CoA + Diphosphate | cytosol | 2.7.7.3 | WP_024891614.1 | -
Dephospho-CoA kinase | ATP + Dephospho-CoA => ADP + CoA + H+ | cytosol | 2.7.1.24 | WP_024889454.1 | -
Pyridoxal kinase | ATP + Pyridoxal => ADP + H+ + Pyridoxal 5'-phosphate | cytosol | 2.7.1.35 | WP_024889576.1 | -
Pyridoxine kinase | ATP + Pyridoxine => ADP + H+ + Pyridoxine 5'-phosphate | cytosol | 2.7.1.35 | WP_024889576.1 | -
Ribosylnicotinamide kinase | ATP + N Ribosylnicotinamide C11H15N2O5 => ADP + H+ + NMN | cytosol | 2.7.1.22 | - | -
(L-seryl)adenylate synthase | ATP + H+ + L-Serine <=> Diphosphate + L-seryl-AMP | cytosol | - | WP_024890930.1 | -
Tyrosine lyase | S-Adenosyl-L-methionine + NADPH + L-Tyrosine => P-Cresol + 5'-Deoxyadenosine + Dehydroglycine + H+ + L-Methionine + NADP+ | cytosol | 4.1.99.19 | WP_052338352.1 | -
Coproporphyrinogen oxidase (O2 required) | Coproporphyrinogen III + 2 H+ + O2 => 2 CO2 + 2 H2O + Protoporphyrinogen IX | cytosol | 1.3.3.3 | WP_024891774.1 | -
Protoporphyrinogen oxidase (aerobic) | 1.5 O2 + Protoporphyrinogen IX => 3 H2O + Protoporphyrin | cytosol | 1.3.3.4 | WP_024890902.1 or WP_024891279.1 | -
Oxygen Independent coproporphyrinogen-III oxidase | 2 S-Adenosyl-L-methionine + Coproporphyrinogen III => 2 CO2 + 2 5'-Deoxyadenosine + 2 L-Methionine + Protoporphyrinogen IX | cytosol | 1.3.99.22 | WP_024888872.1 or WP_024891359.1 | -
Glutamate-1-semialdehyde aminotransferase | L-Glutamate 1-semialdehyde <=> 5-Amino-4-oxopentanoate | cytosol | 5.4.3.8 | WP_024889396.1 | -
Porphobilinogen synthase | 2 5-Amino-4-oxopentanoate => H+ + 2 H2O + Porphobilinogen | cytosol | 4.2.1.24 | WP_024888949.1 | -
Hydroxymethylbilane synthase | H2O + 4 Porphobilinogen => Hydroxymethylbilane + 4 Ammonium | cytosol | 4.3.1.8 | WP_024891824.1 | -
Uroporphyrinogen-III synthase | Hydroxymethylbilane => H2O + Uroporphyrinogen III | cytosol | 4.2.1.75 | WP_052338313.1 | -
Uroporphyrinogen decarboxylase (uroporphyrinogen III) | 4 H+ + Uroporphyrinogen III => 4 CO2 + Coproporphyrinogen III | cytosol | 4.1.1.37 | WP_024889707.1 | -
Glutamyl-tRNA reductase | L-Glutamyl-tRNA(Glu) + H+ + NADPH => L-Glutamate 1-semialdehyde + NADP+ + TRNA (Glu) | cytosol | 1.2.1.70 | WP_024891251.1 | -
Glutamyl-tRNA synthetase | ATP + L-Glutamate + TRNA (Glu) => AMP + L-Glutamyl-tRNA(Glu) + Diphosphate | cytosol | 6.1.1.24 | WP_024890658.1 or WP_024891171.1 | -